One subsystem of EMBL GEMs Desulfurivibrio alkaliphilus AHT 2, a genome-scale metabolic model of Desulfurivibrio alkaliphilus AHT 2: 19 reactions and 26 genes.
The model file names no subsystems; reactions are grouped by the subsystem or pathway that their identifiers have in BiGG, VMH, KEGG or MetaCyc, so a group may be only a fragment of its pathway.

1. Enolase, EC 4.2.1.11
   D-Glycerate 2-phosphate ⇌ H2O + Phosphoenolpyruvate  (cytosol)
   Genes: WP_013163097.1

2. Pyruvate kinase, EC 2.7.1.40
   ADP + H+ + Phosphoenolpyruvate → ATP + Pyruvate  (cytosol)
   Genes: WP_013163475.1 or WP_013163507.1

3. Pyruvate-ferredoxin oxidoreductase, EC 1.2.7.1, 1.2.7.11
   Coenzyme A + Pyruvate + 2 Oxidized ferredoxin → Acetyl-CoA + CO2 + H+ + 2 Reduced ferredoxin  (cytosol)
   Genes: WP_013163140.1

4. Phosphoenolpyruvate synthase, EC 2.7.9.2
   ATP + H2O + Pyruvate → AMP + 2 H+ + Phosphoenolpyruvate + Phosphate  (cytosol)
   Genes: WP_013163125.1 or WP_049824425.1

5. Hexokinase (D-glucose:ATP), EC 2.7.1.2
   ATP + D-Glucose → ADP + D-Glucose 6-phosphate + H+  (cytosol)
   Genes: WP_013163213.1

6. Glucose-6-phosphate isomerase, EC 5.3.1.9
   D-Glucose 6-phosphate ⇌ D-Fructose 6-phosphate  (cytosol)
   Genes: WP_013162255.1

7. Phosphofructokinase, EC 2.7.1.11
   ATP + D-Fructose 6-phosphate → ADP + D-Fructose 1,6-bisphosphate + H+  (cytosol)
   Genes: WP_013163490.1

8. Fructose-bisphosphate aldolase, EC 4.1.2.13
   D-Fructose 1,6-bisphosphate ⇌ Dihydroxyacetone phosphate + Glyceraldehyde 3-phosphate  (cytosol)
   Genes: WP_013162921.1

9. Triose-phosphate isomerase, EC 5.3.1.1
   Dihydroxyacetone phosphate ⇌ Glyceraldehyde 3-phosphate  (cytosol)
   Genes: WP_013162282.1

10. Glyceraldehyde-3-phosphate dehydrogenase, EC 1.2.1.59
   Glyceraldehyde 3-phosphate + Nicotinamide adenine dinucleotide + Phosphate ⇌ 3-Phospho-D-glyceroyl phosphate + H+ + Nicotinamide adenine dinucleotide - reduced  (cytosol)
   Genes: WP_013164283.1

11. Glyceraldehyde-3-phosphate dehydrogenase (NAD(P)+) (phosphorylating), EC 1.2.1.59
   3-Phospho-D-glyceroyl phosphate + H+ + Nicotinamide adenine dinucleotide phosphate - reduced → Glyceraldehyde 3-phosphate + Nicotinamide adenine dinucleotide phosphate + Phosphate  (cytosol)
   Genes: WP_013164283.1

12. Phosphoglycerate kinase, EC 2.7.2.3
   3-Phospho-D-glycerate + ATP ⇌ 3-Phospho-D-glyceroyl phosphate + ADP  (cytosol)
   Genes: WP_013162281.1 or WP_013162282.1

13. Fructose-bisphosphatase, EC 3.1.3.11
   D-Fructose 1,6-bisphosphate + H2O → D-Fructose 6-phosphate + Phosphate  (cytosol)
   Genes: WP_013162705.1

14. Phosphoglycerate mutase, EC 5.4.2.12
   D-Glycerate 2-phosphate ⇌ 3-Phospho-D-glycerate  (cytosol)
   Genes: WP_013162878.1 or WP_013163118.1 or WP_013164822.1 or WP_013164828.1

15. 1,4-alpha-glucan branching enzyme (glycogen -> bglycogen), EC 2.4.1.18
   Glycogen → Branching glycogen  (cytosol)
   Genes: WP_013163285.1

16. Glycogen debranching enzyme (bglycogen -> glycogen), EC 2.4.1.18
   Branching glycogen → Glycogen  (cytosol)
   Genes: WP_013162387.1

17. Glycogen phosphorylase
   Glycogen + Phosphate → D-Glucose 1-phosphate  (cytosol)
   Genes: WP_013163263.1 or WP_013163285.1 or WP_013163538.1

18. Glucose-1-phosphate adenylyltransferase, EC 2.7.7.27
   ATP + D-Glucose 1-phosphate + H+ → ADPglucose + Diphosphate  (cytosol)
   Genes: WP_013162604.1 or WP_013163590.1

19. Glycogen synthase (ADPGlc), EC 2.4.1.21
   ADPglucose → ADP + Glycogen + H+  (cytosol)
   Genes: WP_013163312.1 or WP_013164282.1

Genes: WP_013163097.1, WP_013162921.1, WP_013162705.1, WP_013164283.1, WP_013163285.1, WP_013163263.1, WP_013163538.1, WP_013163312.1, WP_013164282.1, WP_013162387.1, WP_013162604.1, WP_013163590.1, WP_013163213.1, WP_013163490.1, WP_013162255.1, WP_013162281.1, WP_013162282.1, WP_013162878.1, WP_013163118.1, WP_013164822.1, WP_013164828.1, WP_013163140.1, WP_013163125.1, WP_049824425.1, WP_013163475.1, WP_013163507.1

Subsystem: Glycolysis / Gluconeogenesis